Pathway: Carbapenem biosynthesis - Sinorhizobium alkalisoli
KEGG pathway eak00332
Organism: Sinorhizobium alkalisoli (Prokaryotes > Bacteria > Alphaproteobacteria > Sinorhizobium)
The steps and any description are KEGG's general ones. This genome's genes are matched to them by orthology.
Class: Metabolism > Biosynthesis of other secondary metabolites

Carbapenems are broad-spectrum beta-lactam antibiotics, which are often considered as the antibiotics of last resort. A naturally occurring carbapenem, thienamycin, was first discovered in Streptomyces cattleya. This diagram shows how a simple carbapenem, carbapenem-3-carboxylate, is synthesized from malonyl-CoA and pyrroline-5-carboxylate. For structurally complex carbapenems, such as thienamycin, olivanic acid, epi-thienamycin and carbapenems of the OA-6129 group, uncertainty remains about the mechanism and timing for the inversion of the C-5 carbapenam bridgehead, the desaturation of the C-2/C-3 bond and the attachment of the C-2 and C-6 side chains.

## Reactions
  L-Glutamate => L-Glutamyl 5-phosphate. ATP + L-Glutamate <=> ADP + L-Glutamyl 5-phosphate (R00239, EC 2.7.2.11). Catalysed by glutamate 5-kinase: EKH55_3091.
  L-Glutamyl 5-phosphate => L-Glutamate 5-semialdehyde. L-Glutamate 5-semialdehyde + Orthophosphate + NADP+ <=> L-Glutamyl 5-phosphate + NADPH + H+ (R03313, EC 1.2.1.41). Catalysed by glutamate-5-semialdehyde dehydrogenase: EKH55_3090.
